# Photosynthesis > photophosphorylation > photosystem II > PS-II complex > reaction center complex > component CP47/PsbB

Organism: Cardamine hirsuta
Source: MapMan bin assignment (PLAZA 5.0)

Genes assigned to this bin (1):
- CARHR282190

Identifier: 1.1.1.2.1.3
Parent bin: Photosynthesis > photophosphorylation > photosystem II > PS-II complex > reaction center complex
